Organism: Candidatus Pantoea soli. Proteins placed by automatic annotation (unreviewed entries).

Sub-pathway: acetyl-CoA from acetate
Step 1 of 2: acetate kinase (EC 2.7.2.1). Genes: ackA (D8B20_11740, A0A518XEA3)
  acetate + ATP = acetyl phosphate + ADP [RHEA:11352]
Step 2 of 2: phosphate acetyltransferase (EC 2.3.1.8). Genes: D8B20_11745 (A0A518XEC6)
  acetyl-CoA + phosphate = acetyl phosphate + CoA [RHEA:19521]

Pathway: acetyl-CoA biosynthesis (metabolic intermediate biosynthesis) in Candidatus Pantoea soli.
